# Phenylalanine, tyrosine and tryptophan biosynthesis - Streptomyces rochei
KEGG pathway srj00400
Organism: Streptomyces rochei (Prokaryotes > Bacteria > Actinomycetota > Streptomyces)
The steps and any description are KEGG's general ones. This genome's genes are matched to them by orthology.
Class: Metabolism > Amino acid metabolism

Shikimate pathway, phosphoenolpyruvate + erythrose-4P => chorismate (module M00022, partly present)
(1) Phosphoenolpyruvate + D-Erythrose 4-phosphate => 2-Dehydro-3-deoxy-D-arabino-heptonate 7-phosphate. Phosphoenolpyruvate + D-Erythrose 4-phosphate + H2O <=> 2-Dehydro-3-deoxy-D-arabino-heptonate 7-phosphate + Orthophosphate (R01826, EC 2.5.1.54). Catalysed by 3-deoxy-7-phosphoheptulonate synthase: SRO_5343.
(2) 2-Dehydro-3-deoxy-D-arabino-heptonate 7-phosphate => 3-Dehydroquinate. 2-Dehydro-3-deoxy-D-arabino-heptonate 7-phosphate <=> 3-Dehydroquinate + Orthophosphate (R03083, EC 4.2.3.4). Catalysed by 3-dehydroquinate synthase: SRO_5982.
(3) 3-Dehydroquinate <=> 3-Dehydroshikimate. 3-Dehydroquinate <=> 3-Dehydroshikimate + H2O (R03084, EC 4.2.1.10). Catalysed by 3-dehydroquinate dehydratase II: SRO_5517.
(4) 3-Dehydroshikimate <=> Shikimate. Reaction R02413. No gene is listed for this step.
(5) Shikimate => Shikimate 3-phosphate. ATP + Shikimate <=> ADP + Shikimate 3-phosphate (R02412, EC 2.7.1.71). Catalysed by shikimate kinase: SRO_5981.
(6) Shikimate 3-phosphate <=> 5-O-(1-Carboxyvinyl)-3-phosphoshikimate. Phosphoenolpyruvate + Shikimate 3-phosphate <=> Orthophosphate + 5-O-(1-Carboxyvinyl)-3-phosphoshikimate (R03460, EC 2.5.1.19). Catalysed by 3-phosphoshikimate 1-carboxyvinyltransferase: SRO_2594.
(7) 5-O-(1-Carboxyvinyl)-3-phosphoshikimate => Chorismate. 5-O-(1-Carboxyvinyl)-3-phosphoshikimate <=> Chorismate + Orthophosphate (R01714, EC 4.2.3.5). Catalysed by chorismate synthase: SRO_5980.

Tryptophan biosynthesis, chorismate => tryptophan (module M00023, partly present)
(1) Chorismate => Anthranilate. Chorismate + Ammonia <=> Anthranilate + Pyruvate + H2O (R00985, EC 4.1.3.27). Catalysed by anthranilate synthase component I: SRO_5423. Alternatively: Chorismate + L-Glutamine <=> Anthranilate + Pyruvate + L-Glutamate (R00986, EC 4.1.3.27). Catalysed by anthranilate synthase component I: SRO_5423.
(2) Anthranilate <=> N-(5-Phospho-D-ribosyl)anthranilate. N-(5-Phospho-D-ribosyl)anthranilate + Diphosphate <=> Anthranilate + 5-Phospho-alpha-D-ribose 1-diphosphate (R01073, EC 2.4.2.18). Catalysed by anthranilate phosphoribosyltransferase: SRO_5316.
(3) N-(5-Phospho-D-ribosyl)anthranilate <=> 1-(2-Carboxyphenylamino)-1-deoxy-D-ribulose 5-phosphate (R03509, EC 5.3.1.24). Catalysed by phosphoribosyl isomerase A: SRO_5415.
(4) 1-(2-Carboxyphenylamino)-1-deoxy-D-ribulose 5-phosphate <=> Indoleglycerol phosphate. 1-(2-Carboxyphenylamino)-1-deoxy-D-ribulose 5-phosphate <=> Indoleglycerol phosphate + CO2 + H2O (R03508, EC 4.1.1.48). Catalysed by indole-3-glycerol phosphate synthase: SRO_5427.
(5) Indoleglycerol phosphate <=> L-Tryptophan. L-Serine + Indoleglycerol phosphate <=> L-Tryptophan + D-Glyceraldehyde 3-phosphate + H2O (R02722, EC 4.2.1.20). Catalysed by tryptophan synthase alpha chain: SRO_5430; tryptophan synthase beta chain: SRO_5429; tryptophan synthase beta chain: SRO_6330.

Phenylalanine biosynthesis, chorismate => phenylpyruvate => phenylalanine (module M00024, partly present)
(1) Chorismate <=> Prephenate (R01715, EC 5.4.99.5). Catalysed by chorismate mutase: SRO_5459; chorismate mutase: SRO_2966; chorismate mutase: SRO_5708.
(2) Prephenate => Phenylpyruvate. Prephenate <=> Phenylpyruvate + H2O + CO2 (R01373, EC 4.2.1.51). Catalysed by prephenate dehydratase: SRO_3748.
(3) Phenylpyruvate <=> L-Phenylalanine. L-Phenylalanine + 2-Oxoglutarate <=> Phenylpyruvate + L-Glutamate (R00694, EC 2.6.1.1, 2.6.1.9). Catalysed by aspartate aminotransferase: SRO_2491, SRO_3078; histidinol-phosphate aminotransferase: SRO_3732, SRO_5411, SRO_5603.

Tyrosine biosynthesis, chorismate => HPP => tyrosine (module M00025, partly present)
(1) Chorismate <=> Prephenate. Reaction R01715 (SRO_5459, SRO_2966, SRO_5708), as in step 1 of module M00024.
(2) Prephenate <=> 3-(4-Hydroxyphenyl)pyruvate. Prephenate + NAD+ <=> 3-(4-Hydroxyphenyl)pyruvate + CO2 + NADH + H+ (R01728, EC 1.3.1.12). Catalysed by prephenate dehydrogenase: SRO_5709.
(3) 3-(4-Hydroxyphenyl)pyruvate <=> L-Tyrosine. L-Tyrosine + 2-Oxoglutarate <=> 3-(4-Hydroxyphenyl)pyruvate + L-Glutamate (R00734, EC 2.6.1.1, 2.6.1.9). Catalysed by aspartate aminotransferase: SRO_2491, SRO_3078; histidinol-phosphate aminotransferase: SRO_3732, SRO_5411, SRO_5603.

Further reactions
L-Arogenate => L-Phenylalanine. L-Arogenate <=> L-Phenylalanine + H2O + CO2 (R00691, EC 4.2.1.51). Catalysed by prephenate dehydratase: SRO_3748.
Indoleglycerol phosphate <=> Indole. Indoleglycerol phosphate <=> Indole + D-Glyceraldehyde 3-phosphate (R02340, EC 4.2.1.20). Catalysed by tryptophan synthase alpha chain: SRO_5430; tryptophan synthase beta chain: SRO_5429; tryptophan synthase beta chain: SRO_6330.
Indole => L-Tryptophan. L-Serine + Indole <=> L-Tryptophan + H2O (R00674, EC 4.2.1.20). Catalysed by tryptophan synthase alpha chain: SRO_5430; tryptophan synthase beta chain: SRO_5429; tryptophan synthase beta chain: SRO_6330.
